Polypeptide chain elongation in Actinomyces massiliensis F0489

Class: Protein biosynthesis. Proteins placed by automatic annotation (unreviewed entries).

Other members. Genes: efp (HMPREF1318_2242, J0X9G9)
